Organism: Tripterygium wilfordii
Source: MapMan bin assignment (PLAZA 5.0)

Genes assigned to this bin (2):
- TWI23G1276
- TWI59G0764

MapMan bin: Protein biosynthesis > mRNA quality control > Exon Junction complex (EJC) > core components > component Magoh
Identifier: 17.3.1.1.2
Parent bin: Protein biosynthesis > mRNA quality control > Exon Junction complex (EJC) > core components
